Organism: Aspergillus sclerotioniger CBS 115572. Proteins placed by automatic annotation (unreviewed entries).

Sub-pathway: XMP from IMP
Step 1 of 1: IMP dehydrogenase (EC 1.1.1.205). Genes: BO94DRAFT_537793 (A0A317VWB1)
  IMP + NAD(+) + H2O = XMP + NADH + H(+) [RHEA:11708]

Pathway: XMP biosynthesis via de novo pathway (purine metabolism) in Aspergillus sclerotioniger CBS 115572.
